Organism: Vanilla planifolia
Source: MapMan bin assignment (PLAZA 5.0)

Subunit alpha (1):
HPP92_026253

Subunit beta (1):
HPP92_025980

MapMan bin: Amino acid metabolism > degradation > branched-chain amino acid > acyl-CoA dehydrogenase oxidation > ETF electron transfer flavoprotein heterodimer
Identifier: 4.2.7.8.1
Parent bin: Amino acid metabolism > degradation > branched-chain amino acid > acyl-CoA dehydrogenase oxidation
Child terms with annotated genes: Amino acid metabolism > degradation > branched-chain amino acid > acyl-CoA dehydrogenase oxidation > ETF electron transfer flavoprotein heterodimer > subunit alpha (1); Amino acid metabolism > degradation > branched-chain amino acid > acyl-CoA dehydrogenase oxidation > ETF electron transfer flavoprotein heterodimer > subunit beta (1)
